Organism: Zea mays
Source: MapMan bin assignment (PLAZA 5.0)

Genes assigned to this bin (8):
- LOC100192109 (uncharacterized LOC100192109)
- LOC100285751 (vacuolar cation/proton exchanger 2)
- LOC100286108 (uncharacterized LOC100286108)
- LOC100384161 (Vacuolar cation/proton exchanger 2)
- LOC103636002 (vacuolar cation/proton exchanger 2)
- LOC541635 (uncharacterized LOC541635)
- LOC541851 (calcium exchanger 1)
- Zm00001eb342260

MapMan bin: Solute transport > carrier-mediated transport > CDF superfamily > CaCA family > cation antiporter (CAX)
Identifier: 24.2.9.1.1
Parent bin: Solute transport > carrier-mediated transport > CDF superfamily > CaCA family
